Non-homologous end-joining - Agrobacterium sp. 33MFTa1.1
KEGG pathway agt03450
Organism: Agrobacterium sp. 33MFTa1.1 (Prokaryotes > Bacteria > Alphaproteobacteria > Agrobacterium)
Projected from a reference pathway through KEGG orthologs, so not all of it need apply to this organism.
Class: Genetic Information Processing > Replication and repair

## Genes
  EYD00_22330: Ku protein [K10979]
  EYD00_22340: Ku protein [K10979]
  EYD00_25740: Ku protein [K10979]
  EYD00_25745: Ku protein [K10979]
  EYD00_22335: DNA ligase [K01971; EC 6.5.1.1]
  ligD (EYD00_25715): DNA ligase D [K01971; EC 6.5.1.1]
  EYD00_25735: ATP-dependent DNA ligase [K01971; EC 6.5.1.1]
